Dafachronic acid biosynthesis in Pieris macdunnoughi

Class: Steroid hormone biosynthesis. Proteins placed by automatic annotation (unreviewed entries).

Member: cholesterol 7-desaturase (EC 1.14.19.21). Genes: PMACD_LOCUS14875 (A0A821XHK5)
  cholesterol + NADPH + O2 + H(+) = 7-dehydrocholesterol + NADP(+) + 2 H2O [RHEA:45024]
  cholesterol + NADH + O2 + H(+) = 7-dehydrocholesterol + NAD(+) + 2 H2O [RHEA:51644]
